A KEGG organism pathway
Organism: Acinetobacter radioresistens (Prokaryotes > Bacteria > other Gammaproteobacteria > Acinetobacter)
Genes are placed on KEGG's reference pathway by orthology. The organism may not use every step.
Only part of this genome's gene assignments is listed here.

[Reactions]
5-Oxopentanoate <=> Glutarate. 5-Oxopentanoate + NAD+ + H2O <=> Glutarate + NADH + H+ (R02401, EC 1.2.1.20). Catalysed by succinate-semialdehyde dehydrogenase / glutarate-semialdehyde dehydrogenase: DOM24_00500, DOM24_08715, DOM24_08745.
Glutaryl-CoA => Crotonoyl-CoA. Glutaryl-CoA + Electron-transferring flavoprotein <=> Crotonoyl-CoA + Reduced electron-transferring flavoprotein + CO2 (R02488, EC 1.3.8.6). Catalysed by glutaryl-CoA dehydrogenase: DOM24_05535.
Crotonoyl-CoA => (S)-3-Hydroxybutanoyl-CoA. (S)-3-Hydroxybutanoyl-CoA <=> Crotonoyl-CoA + H2O (R03026, EC 4.2.1.17). Catalysed by enoyl-CoA hydratase: DOM24_06740, DOM24_14435; 3-hydroxyacyl-CoA dehydrogenase / enoyl-CoA hydratase / 3-hydroxybutyryl-CoA epimerase: DOM24_02800; 3-hydroxyacyl-CoA dehydrogenase / enoyl-CoA hydratase / 3-hydroxybutyryl-CoA epimerase / enoyl-CoA isomerase: DOM24_01095.
(S)-3-Hydroxybutanoyl-CoA <=> Acetoacetyl-CoA. (S)-3-Hydroxybutanoyl-CoA + NAD+ <=> Acetoacetyl-CoA + NADH + H+ (R01975, EC 1.1.1.35). Catalysed by 3-hydroxyacyl-CoA dehydrogenase / enoyl-CoA hydratase / 3-hydroxybutyryl-CoA epimerase: DOM24_02800; 3-hydroxyacyl-CoA dehydrogenase / enoyl-CoA hydratase / 3-hydroxybutyryl-CoA epimerase / enoyl-CoA isomerase: DOM24_01095.
Acetoacetyl-CoA => Acetyl-CoA. 2 Acetyl-CoA <=> CoA + Acetoacetyl-CoA (R00238, EC 2.3.1.9). Catalysed by acetyl-CoA C-acetyltransferase: DOM24_02805, DOM24_07805, DOM24_10470, DOM24_11560.
[Dihydrolipoyllysine-residue succinyltransferase] S-glutaryldihydrolipoyllysine => Glutaryl-CoA. Glutaryl-CoA + Enzyme N6-(dihydrolipoyl)lysine <=> CoA + [Dihydrolipoyllysine-residue succinyltransferase] S-glutaryldihydrolipoyllysine (R02571, EC 2.3.1.61). Catalysed by 2-oxoglutarate dehydrogenase E2 component (dihydrolipoamide succinyltransferase): DOM24_03495.
Enzyme N6-(dihydrolipoyl)lysine => Enzyme N6-(lipoyl)lysine. Enzyme N6-(dihydrolipoyl)lysine + NAD+ <=> Enzyme N6-(lipoyl)lysine + NADH + H+ (R07618, EC 1.8.1.4). Catalysed by dihydrolipoyl dehydrogenase: lpdA (DOM24_03500), lpdA (DOM24_05470), DOM24_12390.

Name of this pathway: Lysine degradation - Acinetobacter radioresistens
KEGG pathway arj00310
Class: Metabolism > Amino acid metabolism
